# Lipid metabolism > glycerolipid synthesis > phosphatidylglycerol

Organism: Cyanidioschyzon merolae
Source: MapMan bin assignment (Mercator4 X4, Ensembl Plants 39)

Lipid metabolism > glycerolipid synthesis > phosphatidylglycerol > CDP-diacylglycerol synthase (3):
CYME_CMS056C CYME_CMM311C CYME_CMN215C

Lipid metabolism > glycerolipid synthesis > phosphatidylglycerol > phosphatidylglycerophosphate synthase (1):
CMJ134C

Identifier: 5.2.5
Parent bin: Lipid metabolism > glycerolipid synthesis
Child terms with annotated genes: Lipid metabolism > glycerolipid synthesis > phosphatidylglycerol > CDP-diacylglycerol synthase (3); Lipid metabolism > glycerolipid synthesis > phosphatidylglycerol > phosphatidylglycerophosphate synthase (1)
